chlorophyll a degradation II

Organism: Marchantia polymorpha
Source: MpolymorphaCyc enzyme list, placed on PMN pathways by enzyme name (computationally predicted pathway/genome database)

Identifier: PWY-6927
Pathway class: Chlorophyll a Degradation
Linked pathways: chlorophyll a -> chlorophyll cycle
Evidence in the reference record: computational

Summary (from the reference record of this pathway):
General Background Chlorophyll degradation, corresponding to the loss of green color, is an integral part of leaf senescence and fruit ripening [PMID 16113212, 15012204, 10767575, 12675736]. Chlorophyll degradation may follow one of two routes, likely depending on the physiogical context in which it occurs. This pathway, chlorophyll a degradation II, begins in the chloroplast and may be the primary route for chlorophyll degradation in senescing leaves in Arabidopsis thaliana col and other species, such as broccoli (Brassica oleracea) [PMID 19304936, 20727617]. Meanwhile, the chlorophyll a degradation I pathway may be cytosolic and may operate during fruit senescence and in response to pathogens and wounding [PMID 15598807, 18633118]. Both of these pathways appear to lead to the production of a colourless, blue-fluorescing intermediate (primary fluorescent chlorophyll catabolite or pFCC) via the formation of a red chlorophyll catabolite (RCC). Following export of pFCC from the chloroplast, the final steps of chlorophyll catabolism are species-specific and involve a diversity of modifications of pFCC before the catabolites are finally stored in the vacuole in the form of a nonfluorescent chlorophyll catabolite, or NCCs [PMID 15012204, 16448336]. NCCs share a common tetrapyrrolic skeleton with an oxygenolytically opened porphyrin macrocycle, with peripheral, species-specific modification at several side chains within different NCCs. The final conversion of modified FCCs to NCCs is a non-enzymatic reaction catalyzed by the acidic vacuolar pH. About This Pathway In this route of chlorophyll degradation, the magnesium is removed from chlorophyll a prior to the dephytylation step. The first enzyme in this pathway has not been discovered to date, but the pheophyinase (PPH) enzyme catalyzing the second reaction in Arabidopsis thaliana col has been identified and characterized [PMID 19304936]. Evidence for this alternative route was collected after it was observed that the two chlorophyllases that catalyze the first step of the chlorophyll a degradation I variant pathway are not required for chlorophyll breakdown during leaf senescence in Arabidopsis thaliana col [PMID 17996203]. It was also noted that PPH transcript levels are upregulated in senescing Arabidopsis leaves [PMID 19304936]. The next two steps, which are shared by both variant pathways, are decisive in the loss of green colour. The ring-opening of, and production of the first identifiable colourless product pFCC from pheophorbide a requires two proteins from gerontoplasts membranes and stroma. Opening of the ring through oxygenolysis of pheophorbide a is catalyzed by the membrane-localized, nonheme iron-containing monooxygenase, pheophorbide a oxygenase (PaO) which yields red bilin RCC. This compound is channeled to RCCR which further reduces it to form pFCC. Both enzymes use reduced ferredoxin as immediate electron donor [PMID 15012204].

Reactions in order:
1. chlorophyll a + 3 H+ => pheophytin a + Mg2+ (EC 4.99.1.10; RXN-8378)
   no enzyme is linked to this step in the database
2. pheophytin a + H2O => pheophorbide a + phytol + 2 H+ (EC 3.1.1.14; RXN-8357)
   enzyme: pheophytinase a, encoded by Mapoly0003s0136, Mapoly0005s0281, Mapoly0176s0011
   enzyme: Chlorophyllase, encoded by Mapoly0050s0026, Mapoly0050s0025, Mapoly0008s0178, Mapoly0008s0176, Mapoly0008s0177
3. pheophorbide a + dioxygen + 2 reduced ferredoxin [iron-sulfur] cluster + 2 H+ => epoxypheophorbide a + H2O + 2 oxidized ferredoxin [iron-sulfur] cluster (RXN-17252)
   enzyme: pheophorbide a oxygenase, encoded by Mapoly0046s0012, Mapoly0030s0036, Mapoly0037s0111, Mapoly0030s0137, Mapoly0028s0113, Mapoly0047s0026
4. epoxypheophorbide a + H2O => red chlorophyll catabolite (RXN-17253; spontaneous)
5. red chlorophyll catabolite + 2 reduced ferredoxin [iron-sulfur] cluster + 2 H+ => primary fluorescent chlorophyll catabolite + 2 oxidized ferredoxin [iron-sulfur] cluster (EC 1.3.7.12; RXN-7741)
   enzyme: red chlorophyll catabolite reductase, encoded by Mapoly0007s0155, Mapoly0002s0315, Mapoly0002s0316

Genes (17): Mapoly0003s0136, Mapoly0050s0026, Mapoly0050s0025, Mapoly0008s0178, Mapoly0008s0176, Mapoly0005s0281, Mapoly0008s0177, Mapoly0176s0011, Mapoly0046s0012, Mapoly0030s0036, Mapoly0037s0111, Mapoly0030s0137, Mapoly0028s0113, Mapoly0047s0026, Mapoly0007s0155, Mapoly0002s0315, Mapoly0002s0316
